Pathway: Carbon fixation pathways in prokaryotes - Staphylothermus hellenicus
KEGG pathway shc00720
Organism: Staphylothermus hellenicus (Prokaryotes > Archaea > Thermoproteota > Staphylothermus)
Projected from a reference pathway through KEGG orthologs, so not all of it need apply to this organism.
Class: Metabolism > Energy metabolism

Carbon fixation is an important pathway for autotrophs living in various environments. Plants and cyanobacteria fix CO2 as organic compounds using solar energy mainly by the reductive pentose phosphate cycle (also called Calvin cycle, Calvin-Benson cycle, or Calvin-Benson-Bassham cycle). There are, at least, five additional carbon fixation pathways known to exist in autotrophic bacteria and archaea, which differ in reducing compounds, energy source, and oxygen sensitivity of enzymes. (i) The reductive citric acid cycle (Arnon-Buchanan cycle) is found in microaerophiles and anaerobes, such as green sulfur bacteria. In one complete turn of this cycle, four molecules of CO2 are fixed by the enzymes that are sensitive to oxygen, resulting in the production of one molecule of oxaloacetate, which is itself an intermediate of the cycle. (ii) The reductive acetyl-CoA pathway (Wood-Ljungdahl pathway) is found in strictly anaerobic bacteria and archaea (Proteobacteria, Planctomycetes, Spirochaetes, and Euryarchaeota), some of which are methane-forming. A bifunctional enzyme, carbon monoxide dehydrogenase/acetyl-CoA synthase, catalyzes the reactions from CO2 to CO and from CO2 to a methyl group, and then to generate acetyl-CoA. (iii) The 3-hydroxypropionate bicycle is found in some green non-sulphur bacteria of the family Chloroflexaceae. In one complete turn of this bicycle, three molecules of bicarbonate are converted into one molecule of pyruvate. In addition, this bicycle provides the secondary benefit of useful intermediates for biosynthesis: acetyl-CoA, glyoxylate, and succinyl-CoA. (iv) The hydroxypropionate-hydroxybutyrate cycle is found in aerobic Crenarchaeota, Acidianus, Metallosphaera, and Sulfolobales. Some of the intermediates and the carboxylation reactions are the same as in the 3-hydroxypropionate bicycle. One complete turn of this cycle generates two molecules of acetyl-CoA, one of which is reutilized in the the cycle and the other is removed for cell material biosynthesis. (v) The dicarboxylate-hydroxybutyrate cycle was named after its intermediates: succinate (a kind of dicarboxylate) and hydroxybutyrate. This cycle has been found only in Ignicoccus hospitals, a strictly anaerobic hyperthermophilic archaea. Recent genome study suggests that this cycle may exist in Desulfurococcales (to which Ignicoccus belongs) and Thermoproteales (a taxon close to the origin of archaea). The first half of the cycle, from acetyl-CoA to succinate-CoA, corresponds to the reductive citric acid cycle and the latter half of the cycle, from succinate-CoA to two molecules of acetyl-CoA, corresponds to the hydroxypropionate-hydroxybutyrate cycle.

## Reactions
- Acetyl-CoA => Malonyl-CoA. ATP + Acetyl-CoA + HCO3- <=> ADP + Orthophosphate + Malonyl-CoA (R00742, EC 6.4.1.2). Catalysed by biotin carboxyl carrier protein: Shell_1022.
- Propanoyl-CoA => (S)-Methylmalonyl-CoA. ATP + Propanoyl-CoA + HCO3- <=> ADP + Orthophosphate + (S)-Methylmalonyl-CoA (R01859, EC 6.4.1.3). Catalysed by biotin carboxyl carrier protein: Shell_1022.
- Acetoacetyl-CoA => Acetyl-CoA. 2 Acetyl-CoA <=> CoA + Acetoacetyl-CoA (R00238, EC 2.3.1.9). Catalysed by acetyl-CoA C-acetyltransferase: Shell_1024.
- Acetyl-CoA => Pyruvate. 2 Reduced ferredoxin + Acetyl-CoA + CO2 + 2 H+ <=> 2 Oxidized ferredoxin + Pyruvate + CoA (R01196, EC 1.2.7.1, 1.2.7.11). Catalysed by pyruvate ferredoxin oxidoreductase alpha subunit: Shell_1000, Shell_1463; pyruvate ferredoxin oxidoreductase beta subunit: Shell_0999, Shell_1464; pyruvate ferredoxin oxidoreductase delta subunit: Shell_1001, Shell_1462; pyruvate ferredoxin oxidoreductase gamma subunit: Shell_1002, Shell_1461; 2-oxoglutarate/2-oxoacid ferredoxin oxidoreductase subunit alpha: Shell_1005; 2-oxoglutarate/2-oxoacid ferredoxin oxidoreductase subunit beta: Shell_1006.
- Pyruvate => Phosphoenolpyruvate. ATP + Pyruvate + H2O <=> AMP + Phosphoenolpyruvate + Orthophosphate (R00199, EC 2.7.9.2). Catalysed by pyruvate, water dikinase: Shell_0675.
- Pyruvate => Oxaloacetate. ATP + Pyruvate + HCO3- <=> ADP + Orthophosphate + Oxaloacetate (R00344, EC 6.4.1.1). Catalysed by pyruvate carboxylase subunit B: Shell_0464.
- Succinate => Succinyl-CoA. ATP + Succinate + CoA <=> ADP + Orthophosphate + Succinyl-CoA (R00405, EC 6.2.1.5). Catalysed by succinyl-CoA synthetase alpha subunit: Shell_0335; succinyl-CoA synthetase beta subunit: Shell_0336.
- Succinyl-CoA => 2-Oxoglutarate. 2 Reduced ferredoxin + Succinyl-CoA + CO2 + 2 H+ <=> 2 Oxidized ferredoxin + 2-Oxoglutarate + CoA (R01197, EC 1.2.7.11, 1.2.7.3). Catalysed by 2-oxoglutarate/2-oxoacid ferredoxin oxidoreductase subunit alpha: Shell_1005; 2-oxoglutarate/2-oxoacid ferredoxin oxidoreductase subunit beta: Shell_1006.
